Carbohydrate-active enzymes of one genome, by CAZy family (locus or protein name [GenBank protein]).
Glycoside Hydrolases (GH) in 55 proteins; GlycosylTransferases (GT) in 38 proteins; Carbohydrate Esterases (CE) in 4 proteins; Auxiliary Activitys (AA) in 1 proteins; Carbohydrate-Binding Modules (CBM) in 27 proteins

GH1 (3): ACS01M_19120 [XYU78810.1]; ACS01M_09305 [XYU80904.1]; ACS01M_06755 [XYU80427.1]
GH2 (2): ACS01M_20520 (EbgA) [XYU79071.1]; ACS01M_00680 [XYU79358.1]
GH3 (1): ACS01M_19095 [XYU78805.1]
GH5+CBM35 (1): ACS01M_06775 [XYU80431.1]
GH9 (1): ACS01M_05755 [XYU81235.1]
GH13 (5): ACS01M_18895 (TreC) [XYU78774.1]; ACS01M_05400 [XYU80191.1]; ACS01M_02485 [XYU79678.1]; ACS01M_15685 [XYU78191.1]; ACS01M_10940 [XYU77316.1]
GH16 (1): ACS01M_19130 [XYU78812.1]
GH18+CBM5+CBM5 (2): ACS01M_04710 [XYU80062.1]; ACS01M_04700 [XYU80060.1]
GH18+CBM5+CBM73 (1): ACS01M_21035 [XYU79160.1]
GH19+CBM5 (1): ACS01M_10320 [XYU81091.1]
GH20 (2): ACS01M_05745 [XYU80244.1]; ACS01M_14080 [XYU77888.1]
GH23 (6): ACS01M_19605 [XYU81344.1]; ACS01M_08745 (MltF) [XYU80799.1]; ACS01M_17165 [XYU78473.1]; ACS01M_02960 (MltC) [XYU79768.1]; ACS01M_13935 [XYU77862.1]; ACS01M_07160 [XYU80502.1]
GH23+CBM50+CBM50+CBM50 (1): ACS01M_07285 [XYU80524.1]
GH32 (2): ACS01M_06680 [XYU80415.1]; ACS01M_14485 [XYU77964.1]
GH36 (2): ACS01M_06670 [XYU80413.1]; ACS01M_09900 [XYU81015.1]
GH38 (1): ACS01M_12225 (MngB) [XYU77544.1]
GH42 (1): ACS01M_16470 [XYU78340.1]
GH53 (3): ACS01M_16475 [XYU78341.1]; ACS01M_16510 [XYU78348.1]; ACS01M_16460 [XYU78338.1]
GH63 (1): ACS01M_05580 (YgjK) [XYU80214.1]
GH73 (1): ACS01M_13725 (FlgJ) [XYU77822.1]
GH77 (1): ACS01M_03410 (MalQ) [XYU79843.1]
GH84 (1): ACS01M_14325 [XYU77933.1]
GH102 (1): ACS01M_10975 (MltA) [XYU77322.1]
GH103 (2): ACS01M_04935 (MltB) [XYU80101.1]; ACS01M_14020 (MltB) [XYU77876.1]
GHnc (2): ACS01M_04040 [XYU79959.1]; ACS01M_18185 [XYU81332.1]
GT1 (1): ACS01M_17700 [XYU78567.1]
GT2 (6): ACS01M_04445 [XYU80013.1]; ACS01M_14705 [XYU78007.1]; ACS01M_18645 (PgaC) [XYU78734.1]; ACS01M_20680 [XYU79096.1]; ACS01M_21280 [XYU79204.1]; ACS01M_15670 [XYU78188.1]
GT2+GTnc (1): ACS01M_14715 [XYU78009.1]
GT4 (6): ACS01M_09665 [XYU80970.1]; ACS01M_09660 [XYU80969.1]; ACS01M_21265 [XYU79201.1]; ACS01M_14620 [XYU77990.1]; ACS01M_14615 [XYU77989.1]; ACS01M_21275 [XYU79203.1]
GT4+CE4 (1): ACS01M_00430 [XYU79313.1]
GT5 (1): ACS01M_18770 (GlgA) [XYU78759.1]
GT9 (3): ACS01M_20675 (WaaF) [XYU79095.1]; ACS01M_20685 [XYU79097.1]; ACS01M_00240 [XYU79280.1]
GT19 (1): ACS01M_15975 (LpxB) [XYU78247.1]
GT25 (1): ACS01M_00440 [XYU79315.1]
GT28 (1): ACS01M_01880 (MurG) [XYU79574.1]
GT30 (1): ACS01M_20670 (WaaA) [XYU79094.1]
GT32 (1): ACS01M_00445 [XYU79316.1]
GT35 (1): ACS01M_09340 [XYU80910.1]
GT51 (4): ACS01M_05285 [XYU80169.1]; ACS01M_07925 (PbpC) [XYU81256.1]; ACS01M_11435 (MtgA) [XYU77410.1]; ACS01M_03555 (MrcB) [XYU79871.1]
GT104 (1): ACS01M_05115 (EarP) [XYU80136.1]
GT119 (2): ACS01M_01875 (FtsW) [XYU79573.1]; ACS01M_04940 (RodA) [XYU80102.1]
GT121 (1): ACS01M_09655 [XYU80968.1]
GTnc (4): ACS01M_09640 [XYU80965.1]; ACS01M_08010 [XYU80659.1]; ACS01M_15680 [XYU78190.1]; ACS01M_14635 [XYU77993.1]
CE4+GH153 (1): ACS01M_18650 (PgaB) [XYU78735.1]
CE9 (1): ACS01M_14095 (NagA) [XYU77891.1]
CE11 (1): ACS01M_01905 (LpxC) [XYU79579.1]
AA10+CBM73 (1): ACS01M_18670 (GbpA) [XYU78739.1]
CBM4+GH9 (1): ACS01M_19100 [XYU78806.1]
CBM5+CBM5 (1): ACS01M_04715 [XYU80063.1]
CBM5+GH19+CBM73 (1): ACS01M_04720 [XYU80064.1]
CBM10+CBM10+GH5 (1): ACS01M_06780 (fragment) [XYU80432.1]
CBM34+GH13 (1): ACS01M_00720 (MalZ) [XYU79366.1]
CBM41+CBM48+GH13 (1): ACS01M_18570 (PulA) [XYU78721.1]
CBM48+GH13 (3): ACS01M_11805 (GlgX) [XYU77467.1]; ACS01M_03400 (GlgX) [XYU79841.1]; ACS01M_03405 (GlgB) [XYU79842.1]
CBM50 (1): ACS01M_20195 [XYU79008.1]
CBM50+CBM50 (2): ACS01M_17435 [XYU78519.1]; ACS01M_03900 [XYU79937.1]
CBM73 (1): ACS01M_21040 [XYU79161.1]
CBM73+GH18+CBM5 (1): ACS01M_04755 [XYU80066.1]
CBMnc (2): ACS01M_00200 [XYU79273.1]; ACS01M_18320 [XYU78676.1]

The entry described above is Aeromonas veronii AV1212.